IMP biosynthesis via de novo pathway in Weissella diestrammenae

Class: Purine metabolism. Proteins placed by automatic annotation (unreviewed entries).

Sub-pathway: IMP from 5-formamido-1-(5-phospho-D-ribosyl)imidazole-4-carboxamide
Step 1 of 1: IMP cyclohydrolase (EC 3.5.4.10); phosphoribosylaminoimidazolecarboxamide formyltransferase (EC 2.1.2.3). Genes: purH (H9L19_05645, A0A7G9T456)
  IMP + H2O = 5-formamido-1-(5-phospho-D-ribosyl)imidazole-4-carboxamide [RHEA:18445]
  (6R)-10-formyltetrahydrofolate + 5-amino-1-(5-phospho-beta-D-ribosyl)imidazole-4-carboxamide = 5-formamido-1-(5-phospho-D-ribosyl)imidazole-4-carboxamide + (6S)-5,6,7,8-tetrahydrofolate [RHEA:22192]

Sub-pathway: N(1)-(5-phospho-D-ribosyl)glycinamide from 5-phospho-alpha-D-ribose 1-diphosphate
Step 1 of 2: amidophosphoribosyltransferase (EC 2.4.2.14). Genes: purF (H9L19_05630, A0A7G9T454)
  5-phospho-beta-D-ribosylamine + L-glutamate + diphosphate = 5-phospho-alpha-D-ribose 1-diphosphate + L-glutamine + H2O [RHEA:14905]
Step 2 of 2: phosphoribosylamine--glycine ligase (EC 6.3.4.13). Genes: purD (H9L19_05650, A0A7G9T457)
  5-phospho-beta-D-ribosylamine + glycine + ATP = N(1)-(5-phospho-beta-D-ribosyl)glycinamide + ADP + phosphate + H(+) [RHEA:17453]

Sub-pathway: N(2)-formyl-N(1)-(5-phospho-D-ribosyl)glycinamide from N(1)-(5-phospho-D-ribosyl)glycinamide (10-formyl THF route)
Step 1 of 1: phosphoribosylglycinamide formyltransferase 1 (EC 2.1.2.2). Genes: purN (H9L19_05640, A0A7G9T455)
  N(1)-(5-phospho-beta-D-ribosyl)glycinamide + (6R)-10-formyltetrahydrofolate = N(2)-formyl-N(1)-(5-phospho-beta-D-ribosyl)glycinamide + (6S)-5,6,7,8-tetrahydrofolate + H(+) [RHEA:15053]

Sub-pathway: 5-amino-1-(5-phospho-D-ribosyl)imidazole from N(2)-formyl-N(1)-(5-phospho-D-ribosyl)glycinamide
Step 1 of 2: phosphoribosylformylglycinamidine synthase (EC 6.3.5.3). Genes: purL (H9L19_05625, A0A7G9T453), purS (H9L19_05615, A0A7G9T7M6)
  N(2)-formyl-N(1)-(5-phospho-beta-D-ribosyl)glycinamide + L-glutamine + ATP + H2O = 2-formamido-N(1)-(5-O-phospho-beta-D-ribosyl)acetamidine + L-glutamate + ADP + phosphate + H(+) [RHEA:17129]
Step 1 of 2: phosphoribosylformylglycinamidine synthase (EC 6.3.5.3); glutaminase (EC 3.5.1.2). Genes: purQ (H9L19_05620, A0A7G9T452)
  N(2)-formyl-N(1)-(5-phospho-beta-D-ribosyl)glycinamide + L-glutamine + ATP + H2O = 2-formamido-N(1)-(5-O-phospho-beta-D-ribosyl)acetamidine + L-glutamate + ADP + phosphate + H(+) [RHEA:17129]
  L-glutamine + H2O = L-glutamate + NH4(+) [RHEA:15889]
Step 2 of 2: phosphoribosylformylglycinamidine cyclo-ligase (EC 6.3.3.1). Genes: purM (H9L19_05635, A0A7G9T7M7)
  2-formamido-N(1)-(5-O-phospho-beta-D-ribosyl)acetamidine + ATP = 5-amino-1-(5-phospho-beta-D-ribosyl)imidazole + ADP + phosphate + H(+) [RHEA:23032]

Sub-pathway: 5-amino-1-(5-phospho-D-ribosyl)imidazole-4-carboxylate from 5-amino-1-(5-phospho-D-ribosyl)imidazole (N5-CAIR route)
Step 1 of 2: 5-(carboxyamino)imidazole ribonucleotide synthase (EC 6.3.4.18). Genes: purK (H9L19_05605, A0A7G9T450)
  5-amino-1-(5-phospho-beta-D-ribosyl)imidazole + hydrogencarbonate + ATP = 5-carboxyamino-1-(5-phospho-D-ribosyl)imidazole + ADP + phosphate + 2 H(+) [RHEA:19317]
Step 2 of 2: 5-(carboxyamino)imidazole ribonucleotide mutase (EC 5.4.99.18). Genes: purE (H9L19_05600, A0A7G9T449)
  5-carboxyamino-1-(5-phospho-D-ribosyl)imidazole + H(+) = 5-amino-1-(5-phospho-D-ribosyl)imidazole-4-carboxylate [RHEA:13193]

Sub-pathway: 5-amino-1-(5-phospho-D-ribosyl)imidazole-4-carboxamide from 5-amino-1-(5-phospho-D-ribosyl)imidazole-4-carboxylate
Step 1 of 2: phosphoribosylaminoimidazolesuccinocarboxamide synthase (EC 6.3.2.6). Genes: purC (H9L19_05610, A0A7G9T451)
  5-amino-1-(5-phospho-D-ribosyl)imidazole-4-carboxylate + L-aspartate + ATP = (2S)-2-[5-amino-1-(5-phospho-beta-D-ribosyl)imidazole-4-carboxamido]succinate + ADP + phosphate + 2 H(+) [RHEA:22628]
Step 2 of 2: adenylosuccinate lyase (EC 4.3.2.2). Genes: H9L19_00640 (A0A7G9T5S1)
  (2S)-2-[5-amino-1-(5-phospho-beta-D-ribosyl)imidazole-4-carboxamido]succinate = 5-amino-1-(5-phospho-beta-D-ribosyl)imidazole-4-carboxamide + fumarate [RHEA:23920]
  N(6)-(1,2-dicarboxyethyl)-AMP = fumarate + AMP [RHEA:16853]
